superoxide radicals degradation

Organism: Malus domestica
Source: MdomesticaCyc enzyme list, placed on PMN pathways by enzyme name (computationally predicted pathway/genome database)

Reactions in order:
1. 2 superoxide + 2 H+ => hydrogen peroxide + dioxygen (EC 1.15.1.1; SUPEROX-DISMUT-RXN; location: periplasm (sensu Gram-negative Bacteria), cytosol)
   enzyme: superoxide dismutase, encoded by MD01G1164700, MD01G1173700, MD03G1053000, MD03G1128900, MD04G1138000, MD07G1232200, MD07G1240700, MD11G1148200, MD11G1148300, MD11G1238800, MD12G1004800, MD12G1159900, MD12G1231600, MD12G1231900, MD13G1005800, MD14G1003300, MD16G1002100, MD00G1043500, MD00G1051500
2. 2 hydrogen peroxide => 2 H2O + dioxygen (EC 1.11.1.6, 1.11.1.21; CATAL-RXN; location: periplasm (sensu Gram-negative Bacteria), cytosol)
   enzyme: catalase, encoded by MD06G1008600, MD06G1008700, MD06G1009000

Genes (22): MD01G1164700, MD01G1173700, MD03G1053000, MD03G1128900, MD04G1138000, MD07G1232200, MD07G1240700, MD11G1148200, MD11G1148300, MD11G1238800, MD12G1004800, MD12G1159900, MD12G1231600, MD12G1231900, MD13G1005800, MD14G1003300, MD16G1002100, MD00G1043500, MD00G1051500, MD06G1008600, MD06G1008700, MD06G1009000

Identifier: DETOX1-PWY
Synonyms: removal of superoxide radicals
Pathway class: Reactive Oxygen Species Degradation
Part of: reactive oxygen species degradation
Evidence in the reference record: experimental

Summary (from the reference record of this pathway):
General background: All organisms living in an aerobic environment are exposed to reactive oxygen species (ROS) that are formed through metabolic processes and various environmental stresses such as drought, air pollutants, UV light and high light intensities, chilling temperatures and external chemicals [PMID 11997379]. ROS such as superoxide- and hydroxyl radicals as well as hydrogen peroxide can cause significant damage to cell organelles accommodating vital metabolic processes such as photosynthesis and respiration. Plants have developed a defense system to face oxidative stress and scavenge oxidative radicals in form of enzymes that can detoxify ROS, such as superoxide dismutase (SOD) and catalase (CAT) (this pathway). Active oxygen species are produced during the beta-oxidation of fatty acids or as a result of photorespiration [PMID 8819328]. Arabidopsis thaliana, a member of the mustard family (oilseed plants) stores energy reserves preliminary as lipids that undergo β-oxidation during germination. As a result of that metabolic process H2O2 is produced which is detoxified by catalase. Superoxide radicals are by-products of any electron chain operating in plant cells which are disposed by superoxide dismutase. As a result ROS can be found in any compartment of the cell and plants have developed small gene families encoding for SOD and CAT that are operating in the various cell compartments [PMID 9765550] [PMID 9214587]. About the pathway: SOD's represent the first line of defense against ROS converting superoxide radicals to hydrogen peroxide and water. SOD's are differentiated with regard to their metal cofactor. There are iron-dependent, manganese-dependent and copper/zinc-dependent SOD's found in plants which differ not only by their metal cofactor but also by their subcellular location. FeSOD's are located in chloroplasts and are regarded as the most ancient SOD group. MnSOD's are found in the mitochondrion and the peroxisome and are structurally very similar to FeSOD's. The last group, the Cu-ZnSOD's operates in chloroplasts, the cytosol and even extracellular space. They are structurally very different from the other two SOD groups because of the different electrical properties of copper in comparison to iron or manganese that caused a major structural change of the protein [PMID 11997379]. To date seven SOD's have been identified Arabidopsis, three of them iron-dependent, three having copper as metal cofactor and one manganese-dependent SOD [PMID 1731963] [PMID 2263641] [PMID 9765550]. It has been demonstrated that a copper-chaperone (AtCCS, At1g12520) is crucial for the activation of all three Cu/Zn-dependent SOD's in Arabdiopsis. The SOD holoenzyme usually constitutes either a homodimer or a homotetramer. However, the exact composition of the SOD's in Arabidopsis is currently not known and remains to be verified (here displayed as polypeptides). Catalase is second in the defense line against active oxygen converting hydrogen peroxide into water and oxygen. Three genes encoding subunits of catalase and at least 6 catalase isoenzymes have been identified in Arabidopsis so far [PMID 12232134] [PMID 9214587] [PMID 8819328] [PMID 8668130]. Besides their implication in detoxifying ROS, catalase is thought to play a role in the signal transduction pathway in plants leading to the development of SAR (systemic aquired resistance) [PMID 7953568]. The functional protein of catalase is a tetramer but the question whether it exists as homo- or heterotetramer of the corresponding subunits remains to be investigated.
